Mesomycoplasma hyopneumoniae 168-L

Carbohydrate-active enzymes of this genome, by CAZy family (locus or protein name [GenBank protein]).
Taxonomy ID: 1116211
Lineage: cellular organisms; Bacteria; Bacillati; Mycoplasmatota; Mycoplasmoidales; Metamycoplasmataceae; Mesomycoplasma; Mesomycoplasma hyopneumoniae; Mesomycoplasma hyopneumoniae 168
Glycoside Hydrolases (GH) in 1 proteins

GH13 (1): MHP168L_595 (fragment) [AGM22363.1]